One subsystem of Path2Models BMID000000141799, a genome-scale metabolic model of Pan troglodytes: 28 reactions and 20 genes.
The model assigns no subsystems; reactions are grouped by the KEGG pathway of their KEGG reaction, so a group may be only a fragment of its pathway. Arrows are two-way because the pipeline did not curate directions.

reaction | equation | compartment | EC | gene rule | PMID
5,10-Methylenetetrahydrofolate:dUMP C-methyltransferase | (6R)-5,10-methylenetetrahydrofolate + dUMP <=> dTMP + dihydrofolate(2-) | intracellular | 2.1.1.45 | TYMS | -
5,6,7,8-tetrahydrofolate:NAD+ oxidoreductase | H(+) + NADH(2-) + dihydrofolate(2-) <=> (6S)-5,6,7,8-tetrahydrofolate + NAD(+) | intracellular | 1.5.1.3 | DHFR2 or DHFR | -
5,10-methylenetetrahydrofolate:NAD+ oxidoreductase | (6R)-5,10-methylenetetrahydrofolate + NAD(+) <=> NADH(2-) + (6R)-5,10-methenyltetrahydrofolate | intracellular | 1.5.1.15, 1.5.1.5 | MTHFD2 or MTHFD2L or MTHFD1 | -
R04326 | H2O + N(1)-(5-phospho-D-ribosyl)glycinamide(1-) + (6R)-5,10-methenyltetrahydrofolate <=> 2 H(+) + N(2)-formyl-N(1)-(5-phospho-D-ribosyl)glycinamide(2-) + (6S)-5,6,7,8-tetrahydrofolate | intracellular | 2.1.2.2 | GART | -
10-Formyltetrahydrofolate:5'-phosphoribosylglycinamide formyltransferase | H(+) + N(2)-formyl-N(1)-(5-phospho-D-ribosyl)glycinamide(2-) + (6S)-5,6,7,8-tetrahydrofolate <=> 10-formyltetrahydrofolate(2-) + N(1)-(5-phospho-D-ribosyl)glycinamide(1-) | intracellular | 2.1.2.2 | GART or MTHFD1 or ATIC or MTHFD1L | -
10-Formyltetrahydrofolate:5'-phosphoribosyl-5-amino-4-imidazolecarboxamide formyltransferase | 10-formyltetrahydrofolate(2-) + 5-amino-1-(5-phospho-D-ribosyl)imidazole-4-carboxamide(2-) <=> 5-formamido-1-(5-phospho-D-ribosyl)imidazole-4-carboxamide(2-) + (6S)-5,6,7,8-tetrahydrofolate | intracellular | 2.1.2.3 | ATIC or MTHFD1 or GART or MTHFD1L | -
5,10-Methylenetetrahydrofolate:glycine hydroxymethyltransferase | (6R)-5,10-methylenetetrahydrofolate + H2O + glycine <=> L-serine + (6S)-5,6,7,8-tetrahydrofolate | intracellular | 2.1.2.1 | SHMT2 or SHMT1 or AMT | -
S-aminomethyldihydrolipoylprotein:(6S)-tetrahydrofolate aminomethyltransferase (ammonia-forming) | NH4(+) + dihydrolipoylprotein + (6R)-5,10-methylenetetrahydrofolate <=> (6S)-5,6,7,8-tetrahydrofolate + S(8)-aminomethyldihydrolipoylprotein | intracellular | 2.1.2.10 | AMT or SHMT2 or SHMT1 | -
5-Methyltetrahydrofolate:L-homocysteine S-methyltransferase | L-methionine zwitterion + (6S)-5,6,7,8-tetrahydrofolate <=> homocysteine zwitterion + 5-methyltetrahydrofolate(2-) | intracellular | 2.1.1.13, 2.1.1.14 | MTR or BHMT | -
5-methyltetrahydrofolate:NADP+ oxidoreductase | H(+) + (6R)-5,10-methylenetetrahydrofolate + NADPH <=> 5-methyltetrahydrofolate(2-) + NADP(+) | intracellular | 1.5.1.20, 1.7.99.5 | MTHFR | -
5-methyltetrahydrofolate:NAD+ oxidoreductase | H(+) + NADH(2-) + (6R)-5,10-methylenetetrahydrofolate <=> 5-methyltetrahydrofolate(2-) + NAD(+) | intracellular | 1.5.1.20 | MTHFR | -
5-methyltetrahydrofolate:ferredoxin oxidoreductase | 2 H(+) + 2 reduced ferredoxin + (6R)-5,10-methylenetetrahydrofolate <=> 2 oxidized ferredoxin + 5-methyltetrahydrofolate(2-) | intracellular | 1.5.7.1 | MTHFR | -
dihydrofolate:NAD+ oxidoreductase | H(+) + NADH(2-) + folate <=> dihydrofolate(2-) + NAD(+) | intracellular | 1.5.1.3 | DHFR2 or DHFR | -
5,6,7,8-tetrahydrofolate:NADP+ oxidoreductase | H(+) + dihydrofolate(2-) + NADPH <=> NADP(+) + (6S)-5,6,7,8-tetrahydrofolate | intracellular | 1.5.1.3 | DHFR2 or DHFR | -
dihydrofolate:NADP+ oxidoreductase | H(+) + NADPH + folate <=> dihydrofolate(2-) + NADP(+) | intracellular | 1.5.1.3 | DHFR2 or DHFR | -
5,10-methylenetetrahydrofolate:NADP+ oxidoreductase | (6R)-5,10-methylenetetrahydrofolate + NADP(+) <=> (6R)-5,10-methenyltetrahydrofolate + NADPH | intracellular | 1.5.1.5 | MTHFD1 or MTHFD2 or MTHFD2L | -
5-Formiminotetrahydrofolate ammonia-lyase (cyclizing) | 2 H(+) + 5-formimidoyltetrahydrofolate(2-) <=> NH4(+) + (6R)-5,10-methenyltetrahydrofolate | intracellular | 4.3.1.4 | FTCD | -
5,10-Methenyltetrahydrofolate 5-hydrolase (decyclizing) | H2O + (6R)-5,10-methenyltetrahydrofolate <=> H(+) + 10-formyltetrahydrofolate(2-) | intracellular | 3.5.4.9, 6.3.4.3 | MTHFD1 or MTHFD2 or MTHFD2L | -
10-Formyltetrahydrofolate:L-methionyl-tRNA N-formyltransferase | (6S)-5,6,7,8-tetrahydrofolate + N-formylmethionyl-tRNA(fMet) <=> 10-formyltetrahydrofolate(2-) + Met-tRNA(Met) | intracellular | 2.1.2.9 | MTFMT | -
10-formyltetrahydrofolate:NADP+ oxidoreductase | H2O + 10-formyltetrahydrofolate(2-) + NADP(+) <=> H(+) + CO(2) + NADPH + (6S)-5,6,7,8-tetrahydrofolate | intracellular | 1.5.1.6 | ALDH1L2 or ALDH1L1 | -
5-Formiminotetrahydrofolate:L-glutamate N-formiminotransferase | L-glutamate + 5-formimidoyltetrahydrofolate(2-) <=> N-formimidoyl-L-glutamate(1-) + (6S)-5,6,7,8-tetrahydrofolate | intracellular | 2.1.2.5, 4.3.1.4 | FTCD | -
5-Formyltetrahydrofolate:L-glutamate N-formiminotransferase | H(+) + N-formyl-L-glutamate(2-) + (6S)-5,6,7,8-tetrahydrofolate <=> L-glutamate + 5-Formyltetrahydrofolate | intracellular | 2.1.2.5 | FTCD | -
5-Formyltetrahydrofolate cyclo-ligase (ADP-forming) | H(+) + ATP + 5-Formyltetrahydrofolate <=> H(+) + (6R)-5,10-methenyltetrahydrofolate + ADP + phosphate | intracellular | 6.3.3.2 | MTHFS | -
S-Aminomethyldihydrolipoylprotein:(6S)-tetrahydrofolate aminomethyltransferase (ammonia-forming) | H2O + (6R)-5,10-methenyltetrahydrofolate <=> H(+) + 5-Formyltetrahydrofolate | intracellular | 2.1.2.10 | AMT | -
Formate:tetrahydrofolate ligase (ADP-forming) | ATP + formate + (6S)-5,6,7,8-tetrahydrofolate <=> 10-formyltetrahydrofolate(2-) + ADP + phosphate | intracellular | 3.5.4.9, 6.3.4.3 | MTHFD1 or MTHFD1L or GART or ATIC | -
5,6,7,8-tetrahydrofolate:NAD+ oxidoreductase | 2 H(+) + 2 NADH(2-) + folate <=> (6S)-5,6,7,8-tetrahydrofolate + 2 NAD(+) | intracellular | 1.5.1.3 | DHFR2 or DHFR | -
5,6,7,8-tetrahydrofolate:NADP+ oxidoreductase | 2 H(+) + 2 NADPH + folate <=> 2 NADP(+) + (6S)-5,6,7,8-tetrahydrofolate | intracellular | 1.5.1.3 | DHFR2 or DHFR | -
5,10-Methylenetetrahydrofolate:D-alanine 2-hydroxymethyltransferase | D-alanine zwitterion + (6R)-5,10-methylenetetrahydrofolate + H2O <=> 2-methylserine zwitterion + (6S)-5,6,7,8-tetrahydrofolate | intracellular | 2.1.2.7 | SHMT2 or SHMT1 or AMT | -

Subsystem: One carbon pool by folate